A KEGG organism pathway
Organism: Mycolicibacterium hassiacum (Prokaryotes > Bacteria > Actinomycetota > Mycolicibacterium)
The steps and any description are KEGG's general ones. This genome's genes are matched to them by orthology.

## Reaction sequence 1
Step 1: Very-long-chain acyl-CoA => Very-long-chain alpha-carboxyacyl-CoA. ATP + Very-long-chain acyl-CoA + HCO3- <=> ADP + Orthophosphate + Very-long-chain alpha-carboxyacyl-CoA (R13256, EC 6.4.1.-). Catalysed by acetyl-CoA/propionyl-CoA/long-chain acyl-CoA carboxylase, biotin carboxylase, biotin carboxyl carrier protein: accA1_1 (MHAS_00484); long-chain acyl-CoA carboxylase carboxyl transferase subunit: accD5_2 (MHAS_04499); propionyl-CoA/long-chain acyl-CoA carboxylase carboxyl transferase subunit: accD5_1 (MHAS_00490); acyl-CoA carboxylase epsilon subunit: MHAS_00489.
Step 2: New starting compound: Meromycolic acid => Meromycoloyl-[acp Pks13]. ATP + Meromycolic acid + Acyl-carrier protein <=> AMP + Diphosphate + Meromycoloyl-[acp Pks13] (R13274, EC 6.2.1.-). Catalysed by fatty acyl-AMP ligase FadD32: MHAS_04497.
Step 3: Meromycoloyl-[acp Pks13] + Very-long-chain alpha-carboxyacyl-CoA + alpha,alpha-Trehalose => Trehalose mycolic-beta-ketoester. Meromycoloyl-[acp] + Very-long-chain alpha-carboxyacyl-CoA + alpha,alpha-Trehalose <=> Trehalose mycolic-beta-ketoester + CoA + CO2 + Acyl-carrier protein (R13275). Catalysed by polyketide synthase 13: ppsA_2 (MHAS_04498).
Step 4: Trehalose mycolic-beta-ketoester => Trehalose monomycolate. Trehalose monomycolate + NADP+ <=> Trehalose mycolic-beta-ketoester + NADPH + H+ (R13276). Catalysed by mycolic acid reductase: ydfG_1 (MHAS_01102).
Step 5: Trehalose monomycolate => Trehalose dimycolate. 2 Trehalose monomycolate <=> alpha,alpha-Trehalose + Trehalose dimycolate (R13277, EC 2.3.1.122). Catalysed by diacylglycerol O-acyltransferase / trehalose O-mycolyltransferase / mycolyltransferase Ag85: fbpC_1 (MHAS_00109), fbpB_1 (MHAS_00637), fbpC_3 (MHAS_01844), fbpC_4 (MHAS_01874), fbpB_2 (MHAS_04493).
Step 6: From the product of step 4: Trehalose monomycolate => mAGP. Trehalose monomycolate + AGP <=> alpha,alpha-Trehalose + mAGP (R13278, EC 2.3.1.-). Catalysed by diacylglycerol O-acyltransferase / trehalose O-mycolyltransferase / mycolyltransferase Ag85: fbpC_1, fbpB_1, fbpC_3, fbpC_4, fbpB_2.
Step 7: From the product of step 4: Trehalose monomycolate + D-Glucose => Glucose monomycolate. Trehalose monomycolate + D-Glucose <=> alpha,alpha-Trehalose + Glucose monomycolate (R13280, EC 2.3.1.-). Catalysed by diacylglycerol O-acyltransferase / trehalose O-mycolyltransferase / mycolyltransferase Ag85: fbpC_1, fbpB_1, fbpC_3, fbpC_4, fbpB_2.

## Reaction sequence 2 (genes listed for only part of it)
Step 1: Acetyl-CoA => Malonyl-CoA. ATP + Acetyl-CoA + HCO3- <=> ADP + Orthophosphate + Malonyl-CoA (R00742, EC 6.4.1.2). Catalysed by acetyl-CoA/propionyl-CoA/long-chain acyl-CoA carboxylase, biotin carboxylase, biotin carboxyl carrier protein: accA1_1; acetyl-CoA/propionyl-CoA carboxylase carboxyl transferase subunit: accD6 (MHAS_01447).
Step 2: Malonyl-CoA + Acyl-carrier protein => Malonyl-[acyl-carrier protein]. Malonyl-CoA + Acyl-carrier protein <=> CoA + Malonyl-[acyl-carrier protein] (R01626, EC 2.3.1.39, 2.3.1.-). Catalysed by [acyl-carrier-protein] S-malonyltransferase: MHAS_00178, fabD (MHAS_01451); fatty acid synthase, bacteria type: fabY (MHAS_01083).
Step 3: Long-chain acyl-CoA + Malonyl-[acyl-carrier protein] => Long-chain 3-oxoacyl-[acyl-carrier protein]. Reaction R13257. No gene is listed for this step.
Step 4: From the product of step 2: Long-chain acyl-[acyl-carrier protein] + Malonyl-[acyl-carrier protein] => Long-chain 3-oxoacyl-[acyl-carrier protein]. Long-chain acyl-[acyl-carrier protein] + Malonyl-[acyl-carrier protein] <=> Long-chain 3-oxoacyl-[acyl-carrier protein] + CO2 + Acyl-carrier protein (R13258, EC 2.3.1.293). Catalysed by meromycolic acid 3-oxoacyl-[acyl-carrier protein] synthase I: kasA (MHAS_01449).
Step 5: Long-chain 3-oxoacyl-[acyl-carrier protein] => Long-chain (3R)-3-hydroxyacyl-[acyl-carrier protein]. Long-chain (3R)-3-hydroxyacyl-[acyl-carrier protein] + NADP+ <=> Long-chain 3-oxoacyl-[acyl-carrier protein] + NADPH + H+ (R13259, EC 1.1.1.-). Catalysed by meromycolic acid 3-oxoacyl-[acyl-carrier protein] reductase: fabG1 (MHAS_02111).
Step 6: Long-chain (3R)-3-hydroxyacyl-[acyl-carrier protein] => Long-chain trans-2-enoyl-[acyl-carrier protein]. Long-chain (3R)-3-hydroxyacyl-[acyl-carrier protein] <=> Long-chain trans-2-enoyl-[acyl-carrier protein] + H2O (R13260, EC 4.2.1.-). Catalysed by meromycolic acid (3R)-3-hydroxyacyl-[acyl-carrier protein] dehydratase HadA: MHAS_00156; meromycolic acid (3R)-3-hydroxyacyl-[acyl-carrier protein] dehydratase HadB: phaJ_1 (MHAS_00157); meromycolic acid (3R)-3-hydroxyacyl-[acyl-carrier protein] dehydratase HadAB: phaJ_2 (MHAS_04312).
Step 7: Long-chain trans-2-enoyl-[acyl-carrier protein] => Long-chain acyl-[acyl-carrier protein]. Long-chain acyl-[acyl-carrier protein] + NAD+ <=> Long-chain trans-2-enoyl-[acyl-carrier protein] + NADH + H+ (R13261, EC 1.3.1.118). Catalysed by meromycolic acid enoyl-[acyl-carrier protein] reductase: inhA_1 (MHAS_02110).
Step 8: From the product of step 2: Very-long-chain acyl-[acyl-carrier protein] + Malonyl-[acyl-carrier protein] => Very-long-chain 3-oxoacyl-[acyl-carrier protein]. Very-long-chain acyl-[acyl-carrier protein] + Malonyl-[acyl-carrier protein] <=> Very-long-chain 3-oxoacyl-[acyl-carrier protein] + CO2 + Acyl-carrier protein (R13262, EC 2.3.1.293). Catalysed by meromycolic acid 3-oxoacyl-[acyl-carrier protein] synthase I: kasA.
Step 9: Very-long-chain 3-oxoacyl-[acyl-carrier protein] => Very-long-chain (3R)-3-hydroxyacyl-[acyl-carrier protein]. Very-long-chain (3R)-3-hydroxyacyl-[acyl-carrier protein] + NADP+ <=> Very-long-chain 3-oxoacyl-[acyl-carrier protein] + NADPH + H+ (R13263, EC 1.1.1.-). Catalysed by meromycolic acid 3-oxoacyl-[acyl-carrier protein] reductase: fabG1.
Step 10: Very-long-chain (3R)-3-hydroxyacyl-[acyl-carrier protein] => Very-long-chain trans-2-enoyl-[acyl-carrier protein]. Very-long-chain (3R)-3-hydroxyacyl-[acyl-carrier protein] <=> Very-long-chain trans-2-enoyl-[acyl-carrier protein] + H2O (R13264, EC 4.2.1.-). Catalysed by meromycolic acid (3R)-3-hydroxyacyl-[acyl-carrier protein] dehydratase HadA: MHAS_00156; meromycolic acid (3R)-3-hydroxyacyl-[acyl-carrier protein] dehydratase HadB: phaJ_1; meromycolic acid (3R)-3-hydroxyacyl-[acyl-carrier protein] dehydratase HadAB: phaJ_2.
Step 11: Very-long-chain trans-2-enoyl-[acyl-carrier protein] => Very-long-chain acyl-[acyl-carrier protein]. Very-long-chain acyl-[acyl-carrier protein] + NAD+ <=> Very-long-chain trans-2-enoyl-[acyl-carrier protein] + NADH + H+ (R13265, EC 1.3.1.118). Catalysed by meromycolic acid enoyl-[acyl-carrier protein] reductase: inhA_1.
Step 12: From the product of step 2: Ultra-long-chain mono-unsaturated acyl-[acyl-carrier protein] + Malonyl-[acyl-carrier protein] => Ultra-long-chain mono-unsaturated 3-oxo-fatty acyl-[acyl-carrier protein]. Ultra-long-chain mono-unsaturated acyl-[acyl-carrier protein] + Malonyl-[acyl-carrier protein] <=> Ultra-long-chain mono-unsaturated 3-oxo-fatty acyl-[acyl-carrier protein] + CO2 + Acyl-carrier protein (R13266, EC 2.3.1.293). Catalysed by meromycolic acid 3-oxoacyl-[acyl-carrier protein] synthase I: kasA.
Step 13: Ultra-long-chain mono-unsaturated 3-oxo-fatty acyl-[acyl-carrier protein] => Ultra-long-chain mono-unsaturated (3R)-3-hydroxyacyl-[acyl-carrier protein]. Ultra-long-chain mono-unsaturated (3R)-3-hydroxyacyl-[acyl-carrier protein] + NADP+ <=> Ultra-long-chain mono-unsaturated 3-oxo-fatty acyl-[acyl-carrier protein] + NADPH + H+ (R13267, EC 1.1.1.-). Catalysed by meromycolic acid 3-oxoacyl-[acyl-carrier protein] reductase: fabG1.
Step 14: Ultra-long-chain mono-unsaturated (3R)-3-hydroxyacyl-[acyl-carrier protein] => Ultra-long-chain mono-unsaturated trans-2-enoyl-[acyl-carrier protein]. Ultra-long-chain mono-unsaturated (3R)-3-hydroxyacyl-[acyl-carrier protein] <=> Ultra-long-chain mono-unsaturated trans-2-enoyl-[acyl-carrier protein] + H2O (R13268, EC 4.2.1.-). Catalysed by meromycolic acid (3R)-3-hydroxyacyl-[acyl-carrier protein] dehydratase HadA: MHAS_00156; meromycolic acid (3R)-3-hydroxyacyl-[acyl-carrier protein] dehydratase HadB: phaJ_1; meromycolic acid (3R)-3-hydroxyacyl-[acyl-carrier protein] dehydratase HadAB: phaJ_2.
Step 15: Ultra-long-chain mono-unsaturated trans-2-enoyl-[acyl-carrier protein] => Ultra-long-chain mono-unsaturated acyl-[acyl-carrier protein]. Ultra-long-chain mono-unsaturated acyl-[acyl-carrier protein] + NAD+ <=> Ultra-long-chain mono-unsaturated trans-2-enoyl-[acyl-carrier protein] + NADH + H+ (R13269, EC 1.3.1.118). Catalysed by meromycolic acid enoyl-[acyl-carrier protein] reductase: inhA_1.
Step 16: From the product of step 2: Ultra-long-chain di-unsaturated acyl-[acyl-carrier protein] + Malonyl-[acyl-carrier protein] => Ultra-long-chain di-unsaturated 3-oxo-fatty acyl-[acyl-carrier protein]. Ultra-long-chain di-unsaturated acyl-[acyl-carrier protein] + Malonyl-[acyl-carrier protein] <=> Ultra-long-chain di-unsaturated 3-oxo-fatty acyl-[acyl-carrier protein] + CO2 + Acyl-carrier protein (R13270, EC 2.3.1.294). Catalysed by meromycolic acid 3-oxoacyl-[acyl-carrier protein] synthase II: kasB_1 (MHAS_00020), kasB_2 (MHAS_01448).
Step 17: Ultra-long-chain di-unsaturated 3-oxo-fatty acyl-[acyl-carrier protein] => Ultra-long-chain di-unsaturated (3R)-3-hydroxyacyl-[acyl-carrier protein]. Ultra-long-chain di-unsaturated (3R)-3-hydroxyacyl-[acyl-carrier protein] + NADP+ <=> Ultra-long-chain di-unsaturated 3-oxo-fatty acyl-[acyl-carrier protein] + NADPH + H+ (R13271, EC 1.1.1.-). Catalysed by meromycolic acid 3-oxoacyl-[acyl-carrier protein] reductase: fabG1.
Step 18: Ultra-long-chain di-unsaturated (3R)-3-hydroxyacyl-[acyl-carrier protein] => Ultra-long-chain di-unsaturated trans-2-enoyl-[acyl-carrier protein]. Ultra-long-chain di-unsaturated (3R)-3-hydroxyacyl-[acyl-carrier protein] <=> Ultra-long-chain di-unsaturated trans-2-enoyl-[acyl-carrier protein] + H2O (R13272, EC 4.2.1.-). Catalysed by meromycolic acid (3R)-3-hydroxyacyl-[acyl-carrier protein] dehydratase HadB: phaJ_1; meromycolic acid (3R)-3-hydroxyacyl-[acyl-carrier protein] dehydratase HadC: MHAS_00158; meromycolic acid (3R)-3-hydroxyacyl-[acyl-carrier protein] dehydratase HadD: MHAS_04873.
Step 19: Ultra-long-chain di-unsaturated trans-2-enoyl-[acyl-carrier protein] => Ultra-long-chain di-unsaturated acyl-[acyl-carrier protein]. Ultra-long-chain di-unsaturated acyl-[acyl-carrier protein] + NAD+ <=> Ultra-long-chain di-unsaturated trans-2-enoyl-[acyl-carrier protein] + NADH + H+ (R13273, EC 1.3.1.118). Catalysed by meromycolic acid enoyl-[acyl-carrier protein] reductase: inhA_1.

## Further reactions
* Trehalose dimycolate => Mycolic acid. Trehalose dimycolate + H2O <=> Mycolic acid + Trehalose monomycolate (R13279). Catalysed by trehalose dimycolate hydrolase: cut3_1 (MHAS_00317), cut3_2 (MHAS_00318).
* Apo-[acyl-carrier protein] => Acyl-carrier protein. CoA + Apo-[acyl-carrier protein] <=> Adenosine 3',5'-bisphosphate + Acyl-carrier protein (R01625, EC 2.7.8.7). Catalysed by holo-[acyl-carrier protein] synthase: acpS (MHAS_01084); enterobactin synthetase component D / holo-[acyl-carrier protein] synthase: npt (MHAS_02414).

## Other genes on the map
* mbtL (MHAS_00783): Acyl carrier protein MbtL [K02078]
* acpM (MHAS_01450): Meromycolate extension acyl carrier protein [K02078]
* desA1 (MHAS_03582): Putative acyl-[acyl-carrier-protein] desaturase DesA1 [K03921; EC 1.14.19.2, 1.14.19.11, 1.14.19.26]
* desA2 (MHAS_03227): Putative acyl-[acyl-carrier-protein] desaturase DesA2 [K03922; EC 1.14.19.2, 1.14.19.-]
* mmaA4 (MHAS_00166): Hydroxymycolate synthase MmaA4 [K26592]

This pathway is Mycolic acid biosynthesis - Mycolicibacterium hassiacum.
KEGG pathway mhas00074
Class: Metabolism > Lipid metabolism

## Modules complete in this genome
* Mycolic acid biosynthesis, meromycolic acid + alpha-carboxyacyl-CoA + trehalose => TMM => TDM/mAGP/GMM (M00887)
